One subsystem of EMBL GEMs Marinitoga piezophila KA3, a genome-scale metabolic model of Marinitoga piezophila KA3: 89 reactions and 49 genes.
The model file names no subsystems; reactions are grouped by the subsystem or pathway that their identifiers have in BiGG, VMH, KEGG or MetaCyc, so a group may be only a fragment of its pathway.

reaction | equation | compartment | EC | gene rule | PMID
Adenylate kinase | AMP + ATP <=> 2 ADP | cytosol | 2.7.4.3 | WP_014296347.1 | -
Adentylate kinase (GTP) | AMP + GTP <=> ADP + GDP | cytosol | 2.7.4.4 | WP_014296347.1 or WP_014297017.1 | -
ATP amine hydrolysis (spontaneous) | ATP + H+ + H2O => ITP + Ammonium | cytosol | 3.5.4.18 | none (spontaneous) | -
Adentylate kinase (ITP) | AMP + ITP <=> ADP + IDP | cytosol | - | WP_014296347.1 | -
Nucleoside-triphosphatase (ITP) | H2O + ITP => H+ + IDP + Phosphate | cytosol | 3.6.1.5 | WP_014296295.1 | -
Nucleoside triphosphate pyrophosphorylase (itp) | H2O + ITP => H+ + IMP + Diphosphate | cytosol | 3.6.1.8 | WP_014296293.1 or WP_014296335.1 | -
5'-nucleotidase (IMP) | H2O + IMP => Inosine + Phosphate | cytosol | 3.1.3.5 | WP_014296210.1 or WP_014296780.1 | -
Purine-nucleoside phosphorylase (Inosine) | Inosine + Phosphate <=> Hypoxanthine + Alpha-D-Ribose 1-phosphate | cytosol | 2.4.2.15 | WP_014295701.1 or WP_014296565.1 | -
Hypoxanthine dehydrogenase | H2O + Hypoxanthine + NAD+ => H+ + NADH + Xanthine | cytosol | 1.17.1.4 | WP_014296630.1 or (WP_014296444.1 and WP_014296627.1 and WP_014296628.1) or (WP_014297138.1 and WP_014297139.1 and WP_083635684.1) | -
Purine-nucleoside phosphorylase (Xanthosine) | Phosphate + Xanthosine <=> Alpha-D-Ribose 1-phosphate + Xanthine | cytosol | 2.4.2.1 | WP_014295701.1 | -
Purine-nucleoside phosphorylase (Adenosine) | Adenosine + Phosphate <=> Adenine + Alpha-D-Ribose 1-phosphate | cytosol | 2.4.2.1 | WP_014295701.1 or WP_014296565.1 | -
Adenine deaminase | Adenine + H+ + H2O => Hypoxanthine + Ammonium | cytosol | 3.5.4.2 | WP_014296935.1 | -
Hypoxanthine phosphoribosyltransferase (Hypoxanthine) | Hypoxanthine + 5-Phospho-alpha-D-ribose 1-diphosphate => IMP + Diphosphate | cytosol | 2.4.2.8 | WP_014296564.1 | -
Purine-nucleoside phosphorylase (Deoxyinosine) | Deoxyinosine + Phosphate <=> 2-Deoxy-D-ribose 1-phosphate + Hypoxanthine | cytosol | 2.4.2.4 | WP_014295701.1 | -
Deoxyuridine phosphorylase | Deoxyuridine + Phosphate <=> 2-Deoxy-D-ribose 1-phosphate + Uracil | cytosol | 2.4.2.4 | WP_014295701.1 | -
Purine-nucleoside phosphorylase (Deoxyadenosine) | Deoxyadenosine + Phosphate <=> 2-Deoxy-D-ribose 1-phosphate + Adenine | cytosol | 2.4.2.1 | WP_014295701.1 or WP_014296565.1 | -
Purine-nucleoside phosphorylase (Deoxyguanosine) | Deoxyguanosine + Phosphate <=> 2-Deoxy-D-ribose 1-phosphate + Guanine | cytosol | 2.4.2.4 | WP_014295701.1 or WP_014296565.1 | -
Thymidine phosphorylase | Phosphate + Thymidine <=> 2-Deoxy-D-ribose 1-phosphate + Thymine | cytosol | 2.4.2.4 | WP_014296120.1 | -
Guanine phosphoribosyltransferase | Guanine + 5-Phospho-alpha-D-ribose 1-diphosphate => GMP + Diphosphate | cytosol | 2.4.2.8 | WP_014295588.1 | -
Guanylate kinase (GMP:ATP) | ATP + GMP <=> ADP + GDP | cytosol | 2.7.4.8 | WP_014297017.1 | -
5'-nucleotidase (GMP) | GMP + H2O => Guanosine + Phosphate | cytosol | 3.1.3.5 | WP_014296210.1 or WP_014296780.1 | -
Purine-nucleoside phosphorylase (Guanosine) | Guanosine + Phosphate <=> Guanine + Alpha-D-Ribose 1-phosphate | cytosol | 2.4.2.15 | WP_014295701.1 or WP_014296565.1 | -
Pyrimidine-nucleoside phosphorylase (uracil) | Phosphate + Uridine <=> Alpha-D-Ribose 1-phosphate + Uracil | cytosol | 2.4.2.3 | WP_014296807.1 | -
Dihydrouracil dehydrogenase (NAD) | 5,6-dihydrouracil + NAD+ <=> H+ + NADH + Uracil | cytosol | 1.3.1.1 | - | -
Uracil phosphoribosyltransferase | 5-Phospho-alpha-D-ribose 1-diphosphate + Uracil => Diphosphate + UMP | cytosol | 2.4.2.9 | WP_014297084.1 | -
5'-nucleotidase (UMP) | H2O + UMP => Phosphate + Uridine | cytosol | 3.1.3.5 | WP_014296108.1 or WP_014296210.1 or WP_014296780.1 | -
Uridine kinase  ATPUridine | ATP + Uridine => ADP + H+ + UMP | cytosol | 2.7.1.48 | WP_014296037.1 or WP_014296915.1 | -
UMP kinase | ATP + UMP <=> ADP + UDP | cytosol | 2.7.4.4 | WP_014296177.1 or WP_014297301.1 | -
Uridine kinase (GTP:Uridine) | GTP + Uridine => GDP + H+ + UMP | cytosol | 2.7.1.48 | WP_014296037.1 or WP_014296915.1 | -
Adenine phosphoribosyltransferase | Adenine + 5-Phospho-alpha-D-ribose 1-diphosphate => AMP + Diphosphate | cytosol | 2.4.2.8 | WP_014295588.1 | -
Xanthine dehydrogenase | H2O + NAD+ + Xanthine => H+ + NADH + Urate | cytosol | 1.17.1.4 | WP_014296630.1 or (WP_014296444.1 and WP_014296627.1 and WP_014296628.1) or (WP_014297138.1 and WP_014297139.1 and WP_083635684.1) | -
Xanthine phosphoribosyltransferase | 5-Phospho-alpha-D-ribose 1-diphosphate + Xanthine => Diphosphate + Xanthosine 5'-phosphate | cytosol | 2.4.2.8 | WP_014296564.1 | -
5'-nucleotidase (XMP) | H2O + Xanthosine 5'-phosphate => Phosphate + Xanthosine | cytosol | 3.1.3.5 | WP_014296210.1 or WP_014296780.1 | -
Cytidylate kinase (CMP) | ATP + CMP <=> ADP + CDP | cytosol | 2.7.4.25 | WP_014296177.1 or WP_014297301.1 | -
Nucleoside-diphosphate kinase (ATP:CDP) | ATP + CDP <=> ADP + CTP | cytosol | 2.7.4.6 | WP_014296018.1 | -
Nucleoside-triphosphatase (CTP) | CTP + H2O => CDP + H+ + Phosphate | cytosol | 3.6.1.5 | WP_014296295.1 | -
Ribonucleoside-diphosphate reductase (CDP) | CDP + Reduced thioredoxin => DCDP + H2O + Oxidized thioredoxin | cytosol | 1.17.4.1 | WP_014296989.1 | -
Cytidylate kinase (dCMP) | ATP + DCMP <=> ADP + DCDP | cytosol | 2.7.4.25 | WP_014296177.1 or WP_014297301.1 | -
Nucleoside-diphosphate kinase (ATP:dCDP) | ATP + DCDP <=> ADP + DCTP | cytosol | 2.7.4.6 | WP_014296018.1 | -
Nucleoside triphosphate pyrophosphorylase (dctp) | DCTP + H2O => DCMP + H+ + Diphosphate | cytosol | 3.6.1.65 | WP_014296335.1 or WP_014297381.1 | -
5'-nucleotidase (dCMP) | DCMP + H2O => Deoxycytidine + Phosphate | cytosol | 3.1.3.89 | WP_014296210.1 | -
Deoxycytidine deaminase | Deoxycytidine + H+ + H2O => Deoxyuridine + Ammonium | cytosol | 3.5.4.5 | WP_014296679.1 | -
Deoxyuridine kinase (ATP:Deoxyuridine) | ATP + Deoxyuridine => ADP + DUMP + H+ | cytosol | 2.7.1.21 | WP_014297558.1 | -
5'-nucleotidase (dUMP) | DUMP + H2O => Deoxyuridine + Phosphate | cytosol | 3.1.3.89 | WP_014296108.1 or WP_014296210.1 | -
Uridylate kinase (dUMP) | ATP + DUMP <=> ADP + DUDP | cytosol | 2.7.4.9 | WP_014296177.1 or WP_014297301.1 | -
Nucleoside-diphosphate kinase (ATP:dUDP) | ATP + DUDP <=> ADP + DUTP | cytosol | 2.7.4.6 | WP_014296018.1 | -
DUTP diphosphatase | DUTP + H2O => DUMP + H+ + Diphosphate | cytosol | 3.6.1.23 | WP_014295830.1 or WP_014297381.1 | -
Nucleoside triphosphate pyrophosphorylase (ctp) | CTP + H2O => CMP + H+ + Diphosphate | cytosol | 3.6.1.8 | WP_014296335.1 or WP_014297381.1 | -
Ribonucleoside triphosphate reductase  CTP | CTP + Reduced thioredoxin => DCTP + H2O + Oxidized thioredoxin | cytosol | 1.17.4.2 | WP_014296203.1 | -
Diguanylate cyclase | 2 GTP => 2 Diphosphate + Cyclic diguanosine monophosphate | cytosol | - | WP_014295751.1 or WP_014296083.1 or WP_014296085.1 or WP_014296100.1 or WP_014296198.1 or WP_014296439.1 or WP_014297469.1 or WP_041638575.1 or WP_083825946.1 | -
GTP diphosphohydrolase | GTP + 2 H2O => GMP + 2 H+ + 2 Phosphate | cytosol | 3.6.1.5 | WP_014295620.1 | -
GTP amine hydrolysis (spontaneous) | GTP + H+ + H2O => Ammonium + XTP | cytosol | - | none (spontaneous) | -
Nucleoside triphosphate pyrophosphorylase (xtp) | H2O + XTP => H+ + Diphosphate + Xanthosine 5'-phosphate | cytosol | 3.6.1.66 | WP_014296293.1 | -
Linear diguanylate phosphodiesterase | H2O + 5-Phosphoguanylyl(3->5)guanosine => 2 GMP + H+ | cytosol | - | - | -
Nucleoside-diphosphate kinase (ATP:GDP) | ATP + GDP <=> ADP + GTP | cytosol | 2.7.4.6 | WP_014296018.1 | -
Nucleoside-diphosphate kinase (ATP:UDP) | ATP + UDP <=> ADP + UTP | cytosol | 2.7.4.6 | WP_014296018.1 | -
Nucleoside triphosphate pyrophosphorylase (utp) | H2O + UTP => H+ + Diphosphate + UMP | cytosol | 3.6.1.8 | WP_014296335.1 or WP_014297381.1 | -
Ribonucleoside triphosphate reductase  UTP | Reduced thioredoxin + UTP => DUTP + H2O + Oxidized thioredoxin | cytosol | 1.17.4.2 | WP_014296203.1 | -
Nicotinate-nucleotide adenylyltransferase | ATP + H+ + Nicotinate D-ribonucleotide <=> Deamino-NAD+ + Diphosphate | cytosol | 2.7.7.18 | WP_014295770.1 | -
5'-nucleotidase (CMP) | CMP + H2O => Cytidine + Phosphate | cytosol | 3.1.3.91 | WP_014296210.1 or WP_014296780.1 | -
Cytidine deaminase | Cytidine + H+ + H2O => Ammonium + Uridine | cytosol | 3.5.4.5 | WP_014296679.1 | -
Cytidine kinase (GTP) | Cytidine + GTP => CMP + GDP + H+ | cytosol | 2.7.1.48 | WP_014296037.1 or WP_014296915.1 | -
5'-nucleotidase (AMP) | AMP + H2O => Adenosine + Phosphate | cytosol | 3.1.3.5 | WP_014296210.1 or WP_014296780.1 | -
Adenosine deaminase | Adenosine + H+ + H2O => Inosine + Ammonium | cytosol | 3.5.4.4 | WP_014295628.1 | -
Adenosine kinase | Adenosine + ATP => ADP + AMP + H+ | cytosol | 2.7.1.74 | WP_014295687.1 or WP_014296347.1 | -
Nucleoside-triphosphatase (GTP) | GTP + H2O => GDP + H+ + Phosphate | cytosol | 3.6.5.6 | WP_014296295.1 | -
Nucleoside triphosphate pyrophosphorylase (gtp) | GTP + H2O => GMP + H+ + Diphosphate | cytosol | 3.6.1.8 | WP_014296335.1 or WP_014297381.1 | -
Nucleoside triphosphate pyrophosphorylase (atp) | ATP + H2O => AMP + H+ + Diphosphate | cytosol | 3.6.1.8 | WP_014296335.1 or WP_014297381.1 | -
Ribonucleoside-diphosphate reductase (ADP) | ADP + Reduced thioredoxin => DADP + H2O + Oxidized thioredoxin | cytosol | 1.17.4.1 | WP_014296989.1 | -
Deoxyadenylate kinase | ATP + DAMP <=> ADP + DADP | cytosol | 2.7.4.3 | WP_014295722.1 or WP_014296347.1 | -
Nucleoside-diphosphate kinase (ATP:dADP) | ATP + DADP <=> ADP + DATP | cytosol | 2.7.4.6 | WP_014296018.1 | -
DATP amine hydrolysis (spontaneous) | DATP + H+ + H2O => DITP + Ammonium | cytosol | - | none (spontaneous) | -
Nucleoside triphosphate pyrophosphorylase (ditp) | DITP + H2O => DIMP + H+ + Diphosphate | cytosol | 3.6.1.66 | WP_014296293.1 or WP_014296335.1 | -
5'-nucleotidase (dIMP) | DIMP + H2O => Deoxyinosine + Phosphate | cytosol | - | - | -
Nucleoside triphosphate pyrophosphorylase (datp) | DATP + H2O => DAMP + H+ + Diphosphate | cytosol | 3.6.1.19 | WP_014296335.1 or WP_014297381.1 | -
5'-nucleotidase (dAMP) | DAMP + H2O => Deoxyadenosine + Phosphate | cytosol | 3.1.3.89 | WP_014296210.1 | -
Ribonucleoside-diphosphate reductase (GDP) | GDP + Reduced thioredoxin => DGDP + H2O + Oxidized thioredoxin | cytosol | 1.17.4.1 | WP_014296989.1 | -
Deoxyguanylate kinase (dGMP:ATP) | ATP + DGMP <=> ADP + DGDP | cytosol | 2.7.4.8 | - | -
Nucleoside-diphosphate kinase (ATP:dGDP) | ATP + DGDP <=> ADP + DGTP | cytosol | 2.7.4.6 | WP_014296018.1 | -
Nucleoside triphosphate pyrophosphorylase (dgtp) | DGTP + H2O => DGMP + H+ + Diphosphate | cytosol | 3.6.1.19 | WP_014296335.1 or WP_014297381.1 | -
5'-nucleotidase (dGMP) | DGMP + H2O => Deoxyguanosine + Phosphate | cytosol | 3.1.3.89 | WP_014296210.1 | -
Ribonucleoside-diphosphate reductase (UDP) | Reduced thioredoxin + UDP => DUDP + H2O + Oxidized thioredoxin | cytosol | 1.17.4.1 | WP_014296989.1 | -
Ribonucleoside triphosphate reductase  ATP | ATP + Reduced thioredoxin => DATP + H2O + Oxidized thioredoxin | cytosol | 1.17.4.2 | WP_014296203.1 | -
Ribonucleoside triphosphate reductase  GTP | GTP + Reduced thioredoxin => DGTP + H2O + Oxidized thioredoxin | cytosol | 1.17.4.2 | WP_014296203.1 | -
DTMP kinase | ATP + DTMP <=> ADP + DTDP | cytosol | 2.7.4.9 | WP_083825953.1 | -
Nucleoside-diphosphate kinase (ATP:dTDP) | ATP + DTDP <=> ADP + DTTP | cytosol | 2.7.4.6 | WP_014296018.1 | -
Nucleoside triphosphate pyrophosphorylase (dttp) | DTTP + H2O => DTMP + H+ + Diphosphate | cytosol | 3.6.1.19 | WP_014296335.1 or WP_014297381.1 | -
5'-nucleotidase (dTMP) | DTMP + H2O => Phosphate + Thymidine | cytosol | 3.1.3.89 | WP_014296108.1 or WP_014296210.1 | -
Thymidine kinase (ATP:thymidine) | ATP + Thymidine => ADP + DTMP + H+ | cytosol | 2.7.1.21 | WP_014297558.1 | -

Genes: WP_014295628.1, WP_014296935.1, WP_014296347.1, WP_014297017.1, WP_014295687.1, WP_014295588.1, WP_014296679.1, WP_014296037.1, WP_014296915.1, WP_014296177.1, WP_014297301.1, WP_014295722.1, WP_014295751.1, WP_014296083.1, WP_014296085.1, WP_014296100.1, WP_014296198.1, WP_014296439.1, WP_014297469.1, WP_041638575.1, WP_083825946.1, WP_083825953.1, WP_014297558.1, WP_014295701.1, WP_014295830.1, WP_014297381.1, WP_014295620.1, WP_014296630.1, WP_014296444.1, WP_014296627.1, WP_014296628.1, WP_014297138.1, WP_014297139.1, WP_083635684.1, WP_014296564.1, WP_014296018.1, WP_014295770.1, WP_014296108.1, WP_014296210.1, WP_014296780.1, WP_014296295.1, WP_014296335.1, WP_014296293.1, WP_014296565.1, WP_014296807.1, WP_014296989.1, WP_014296203.1, WP_014296120.1, WP_014297084.1

Subsystem: Nucleotide Salvage Pathway